Pathway: Limonene and pinene degradation - Burkholderia oklahomensis EO147
KEGG pathway bok00903
Organism: Burkholderia oklahomensis EO147 (Prokaryotes > Bacteria > Betaproteobacteria > Burkholderia)
Projected from a reference pathway through KEGG orthologs, so not all of it need apply to this organism.
Class: Metabolism > Metabolism of terpenoids and polyketides

## Reactions
* (3S,6R)-6-Isopropenyl-3-methyl-2-oxo-oxepanone => (5R)-6-Hydroxy-5-isopropenyl-2-methylhexanoate. (3S,6R)-6-Isopropenyl-3-methyl-2-oxo-oxepanone + H2O <=> (5R)-6-Hydroxy-5-isopropenyl-2-methylhexanoate (R06391, EC 3.1.1.83). Catalysed by epsilon-lactone hydrolase: DM82_52.
* (4R,7R)-4-Isopropenyl-7-methyl-2-oxo-oxepanone => (3R)-6-Hydroxy-3-isopropenyl-heptanoate. (4R,7R)-4-Isopropenyl-7-methyl-2-oxo-oxepanone + H2O <=> (3R)-6-Hydroxy-3-isopropenyl-heptanoate (R06390, EC 3.1.1.83). Catalysed by epsilon-lactone hydrolase: DM82_52.
* Perillyl aldehyde => Perillic acid. Perillyl aldehyde + H2O + NAD+ <=> Perillic acid + NADH + H+ (R06366, EC 1.2.1.3). Catalysed by aldehyde dehydrogenase (NAD+): DM82_450, DM82_1437.
* (3S,6S)-6-Isopropenyl-3-methyl-2-oxo-oxepanone => (5S)-6-Hydroxy-5-isopropenyl-2-methylhexanoate. (3S,6S)-6-Isopropenyl-3-methyl-2-oxo-oxepanone + H2O <=> (5S)-6-Hydroxy-5-isopropenyl-2-methylhexanoate (R06393, EC 3.1.1.83). Catalysed by epsilon-lactone hydrolase: DM82_52.
* (4S,7R)-4-Isopropenyl-7-methyl-2-oxo-oxepanone => (3S)-6-Hydroxy-3-isopropenyl-heptanoate. (4S,7R)-4-Isopropenyl-7-methyl-2-oxo-oxepanone + H2O <=> (3S)-6-Hydroxy-3-isopropenyl-heptanoate (R06392, EC 3.1.1.83). Catalysed by epsilon-lactone hydrolase: DM82_52.
